GMP biosynthesis via salvage pathway in Photobacterium aquimaris

Class: Purine metabolism. Proteins placed by automatic annotation (unreviewed entries).

Sub-pathway: GMP from guanine
Step 1 of 1: hypoxanthine phosphoribosyltransferase (EC 2.4.2.8); xanthine phosphoribosyltransferase (EC 2.4.2.22). Genes: gpt (PAQU9191_00044, A0A1A6TYT9)
  IMP + diphosphate = hypoxanthine + 5-phospho-alpha-D-ribose 1-diphosphate [RHEA:17973]
  GMP + diphosphate = guanine + 5-phospho-alpha-D-ribose 1-diphosphate [RHEA:25424]
  XMP + diphosphate = xanthine + 5-phospho-alpha-D-ribose 1-diphosphate [RHEA:10800]

Not placed at a step:
Member: inosine kinase (EC 2.7.1.73). Genes: gsk_1 (PAQU9191_00217, A0A1B8I283), gsk_2 (PAQU9191_00673, A0A1Y6KTC6)
  inosine + ATP = IMP + ADP + H(+) [RHEA:21140]
  guanosine + ATP = GMP + ADP + H(+) [RHEA:27710]
